Organism: Pseudoteredinibacter isoporae. Proteins placed by automatic annotation (unreviewed entries).

Member: molybdopterin synthase (EC 2.8.1.12). Genes: HNR48_003065 (A0A7X0MX08)
  2 [molybdopterin-synthase sulfur-carrier protein]-C-terminal-Gly-aminoethanethioate + cyclic pyranopterin phosphate + H2O = molybdopterin + 2 [molybdopterin-synthase sulfur-carrier protein]-C-terminal Gly-Gly + 2 H(+) [RHEA:26333]
Member: molybdopterin molybdotransferase (EC 2.10.1.1). Genes: HNR48_002261 (A0A7X0JVC4)
  adenylyl-molybdopterin + molybdate = Mo-molybdopterin + AMP + H(+) [RHEA:35047]
Member: cyclic pyranopterin monophosphate synthase (EC 4.6.1.17). Genes: moaC (HNR48_003063, A0A7X0JV05)
  (8S)-3',8-cyclo-7,8-dihydroguanosine 5'-triphosphate = cyclic pyranopterin phosphate + diphosphate [RHEA:49580]
Other members. Genes: HNR48_003064 (A0A7X0JVX6), HNR48_003203 (A0A7X0MWY6)

Pathway: molybdopterin biosynthesis (cofactor biosynthesis) in Pseudoteredinibacter isoporae.
